2780086.3 (emmamglass/ProbioticsAndWomensHealth): Amino sugar and nucleotide sugar metabolism
Organism: Sandaracinobacteroides hominis
12 reactions and 16 genes.
The model file names no subsystems; reactions are grouped by the subsystem or pathway that their identifiers have in BiGG, VMH, KEGG or MetaCyc, so a group may be only a fragment of its pathway.
The model names genes by KEGG entries, such as pth:PTH_2281. These are probably homologs, not this organism's own genes.

- Chitobiose + H2O <-> 2 N-Acetyl-beta-D-glucosamine in the cytosol. chitobiose N-acetylglucosaminohydrolase (EC 3.2.1.52), encoded by pth:PTH_2281 or rmr:Rmar_0925 or sand:H3309_04390 or rbar:AWN76_000305 or rmg:Rhom172_1941 or agi:FSB73_02400.
- N-Acetyl-D-glucosamine 6-phosphate + H2O <-> Acetate + D-Glucosamine phosphate in the cytosol. N-Acetyl-D-glucosamine-6-phosphate amidohydrolase (EC 3.5.1.25), encoded by psim:KR76_21050.
- D-Glucosamine phosphate <-> D-Glucosamine1-phosphate in the cytosol. Phosphoglucosamine Mutase (EC 5.4.2.10), encoded by sand:H3309_10380.
- Acetyl-CoA + D-Glucosamine1-phosphate -> CoA + H+ + N-Acetyl-D-glucosamine1-phosphate in the cytosol. Glucosamine-1-Phosphate N-Acetyltransferase (EC 2.3.1.157), encoded by sphj:BSL82_02575.
- N-Acetyl-D-glucosamine1-phosphate + UTP <-> PPi + UDP-N-acetylglucosamine in the cytosol. Udp-N-Acetylglucosamine Diphosphorylase (EC 2.7.7.23), encoded by sphj:BSL82_02575.
- UDP-N-acetylglucosamine + Phosphoenolpyruvate -> UDP-N-acetylglucosamine enolpyruvate + Phosphate in the cytosol. Phosphoenolpyruvate:Udp-N-Acetyl-D-Glucosamine 1-Carboxyvinyl-Transferase (EC 2.5.1.7), encoded by sand:H3309_02870 or mpli:E1742_16830.
- NADP + UDP-MurNAc <-> NADPH + H+ + UDP-N-acetylglucosamine enolpyruvate in the cytosol. UDP-N-acetylmuramate:NADP+ oxidoreductase (EC 1.1.1.158, 1.3.1.98), encoded by sch:Sphch_1420.
- UDP-MurNAc + NAD <-> NADH + H+ + UDP-N-acetylglucosamine enolpyruvate in the cytosol. UDP-N-acetylmuramate:NADP+ oxidoreductase (EC 1.1.1.158, 1.3.1.98), encoded by sch:Sphch_1420.
- UDP-N-acetylglucosamine <-> UDP-N-acetyl-D-mannosamine in the cytosol. UDP-N-acetyl-D-glucosamine 2-epimerase (EC 5.1.3.14), encoded by sand:H3309_03530.
- N-Acetyl-D-glucosamine 6-phosphate <-> N-Acetylmannosamine 6-phosphate in the cytosol. N-Acetyl-D-glucosamine 6-phosphate 2-epimerase (EC 5.1.3.9), encoded by bif:N288_22990.
- CDP-4-dehydro-3,6-dideoxy-D-glucose + H2O + NAD <-> CDP-4-dehydro-6-deoxy-D-glucose + NADH + H+ in the cytosol. CDP-4-dehydro-3,6-dideoxy-D-glucose:NAD+ 3-oxydoreductase (EC 1.17.1.1), encoded by mmob:F6R98_02640 or bum:AXG89_29905.
- H2O + NADP + CDP-4-dehydro-3,6-dideoxy-D-glucose <-> NADPH + H+ + CDP-4-dehydro-6-deoxy-D-glucose in the cytosol. CDP-4-dehydro-3,6-dideoxy-D-glucose:NADP+ 3-oxydoreductase (EC 1.17.1.1), encoded by mmob:F6R98_02640 or bum:AXG89_29905.